Organism: Paragemmobacter aquarius. Proteins placed by automatic annotation (unreviewed entries).

Member: glycine hydroxymethyltransferase (EC 2.1.2.1); D-alanine 2-hydroxymethyltransferase (EC 2.1.2.7). Genes: glyA (HYN69_13395, A0A2S0UNJ7)
  (6R)-5,10-methylene-5,6,7,8-tetrahydrofolate + glycine + H2O = (6S)-5,6,7,8-tetrahydrofolate + L-serine [RHEA:15481]
  (6R)-5,10-methylene-5,6,7,8-tetrahydrofolate + D-alanine + H2O = 2-methylserine + (6S)-5,6,7,8-tetrahydrofolate [RHEA:10064]
Member: methylenetetrahydrofolate reductase (NADH) (EC 1.5.1.54); methylenetetrahydrofolate reductase [NAD(P)H] (EC 1.5.1.20). Genes: metF (HYN69_11900, A0A2S0UMU2)
  (6S)-5-methyl-5,6,7,8-tetrahydrofolate + NAD(+) = (6R)-5,10-methylene-5,6,7,8-tetrahydrofolate + NADH + H(+) [RHEA:19821]
Member: formate--tetrahydrofolate ligase (EC 6.3.4.3). Genes: fhs (HYN69_03335, A0A2S0UIM2)
  (6S)-5,6,7,8-tetrahydrofolate + formate + ATP = (6R)-10-formyltetrahydrofolate + ADP + phosphate [RHEA:20221]
Member: methenyltetrahydrofolate cyclohydrolase (EC 3.5.4.9); methylenetetrahydrofolate dehydrogenase (NADP(+)) (EC 1.5.1.5). Genes: folD (HYN69_03350, A0A2S0UIM7), folD (HYN69_03345, A0A2S0UIQ2)
  (6R)-5,10-methenyltetrahydrofolate + H2O = (6R)-10-formyltetrahydrofolate + H(+) [RHEA:23700]
  (6R)-5,10-methylene-5,6,7,8-tetrahydrofolate + NADP(+) = (6R)-5,10-methenyltetrahydrofolate + NADPH [RHEA:22812]

Pathway: tetrahydrofolate interconversion (one-carbon metabolism) in Paragemmobacter aquarius.
